Proline biosynthesis in Roseiflexus RS-1

Genome GCF_000016665.1 (Chloroflexota); 4 of 4 orthologous groups present.

- ProB, Glutamate 5-kinase (COG0263; EC 2.7.2.11): ROSERS_RS03930 (WP_011955532.1, 367 aa)
  L-glutamate + ATP = L-glutamyl 5-phosphate + ADP
- ProA, Gamma-glutamyl phosphate reductase (COG0014; EC 1.2.1.41): ROSERS_RS03935 (WP_011955533.1, 423 aa)
  L-glutamate 5-semialdehyde + phosphate + NADP(+) = L-glutamyl 5-phosphate + NADPH + H(+)
- ProC, Pyrroline-5-carboxylate reductase (COG0345; EC 1.5.1.2): ROSERS_RS02025 (WP_011955178.1, 272 aa)
  (1) L-proline + NAD(+) = (S)-1-pyrroline-5-carboxylate + NADH + 2 H(+). (2) L-proline + NADP(+) = (S)-1-pyrroline-5-carboxylate + NADPH + 2 H(+)
- OCDMu, Ornithine cyclodeaminase (COG2423; EC 4.3.1.12): ROSERS_RS06975 (WP_011956103.1, 326 aa)
  L-ornithine = L-proline + NH4(+)
